Nitrogen metabolism in Sodiomyces alkalinus F11

Class: Energy metabolism. Proteins placed by automatic annotation (unreviewed entries).

Member: glutamate synthase (NADH) (EC 1.4.1.14). Genes: SODALDRAFT_93085 (A0A3N2Q0K2)
  2 L-glutamate + NAD(+) = L-glutamine + 2-oxoglutarate + NADH + H(+) [RHEA:13753]
